Translation factors in Suicoccus acidiformans ZY16052

Genome GCF_003546865.1 (Bacilli); 12 of 21 orthologous groups present.

- TufA, Translation elongation factor EF-Tu, a GTPase (COG0050): CL176_RS11330 (WP_118991381.1, 395 aa)
- Pth, Peptidyl-tRNA hydrolase (COG0193; EC 3.1.1.29): CL176_RS11430 (WP_118991399.1, 188 aa)
- PrfA, Protein chain release factor RF1 (COG0216): CL176_RS08290 (WP_118990888.1, 359 aa)
- Efp, Translation elongation factor P (EF-P)/translation initiation factor 5A (eIF-5A) (COG0231): CL176_RS00585 (WP_118989566.1, 188 aa)
- Tsf, Translation elongation factor EF-Ts (COG0264): CL176_RS05320 (WP_118990373.1, 293 aa)
- InfC, Translation initiation factor IF-3 (COG0290): CL176_RS03325 (WP_118990050.1, 190 aa)
- InfA, Translation initiation factor IF-1 (COG0361): CL176_RS11180 (WP_118991352.1, 72 aa)
- FusA, Translation elongation factor EF-G, a GTPase (COG0480): CL176_RS10080 (WP_118991178.1, 639 aa), CL176_RS11335 (WP_118991382.1, 693 aa)
- InfB, Translation initiation factor IF-2, a GTPase (COG0532): CL176_RS05390 (WP_118990386.1, 743 aa)
- PrfB, Protein chain release factor PrfB (COG1186): CL176_RS11595 (WP_205528116.1, 369 aa)
- eRF1, Peptide chain release factor 1 (eRF1) (COG1503): CL176_RS07275 (WP_118990703.1, 381 aa)
- PrfC, Peptide chain release factor RF-3 (COG4108): CL176_RS03385 (WP_118990062.1, 526 aa)
Not found in this genome: SUI1 (COG0023), SUI2 (COG1093), GCD2 (COG1184), GCD7 (COG1601), TIF6 (COG1976), EFB1 (COG2092), SelB (COG3276), TEF1 (COG5256), GCD11 (COG5257)
